Organism: Marisediminitalea lipolytica. Proteins placed by automatic annotation (unreviewed entries).

Member: D-alanine--D-alanine ligase (EC 6.3.2.4). Genes: ddl (BFC17_05620, A0A1E8F9P3)
  2 D-alanine + ATP = D-alanyl-D-alanine + ADP + phosphate + H(+) [RHEA:11224]
Member: UDP-N-acetylmuramate dehydrogenase (EC 1.3.1.98). Genes: murB (BFC17_07025, A0A1E8F978)
  UDP-N-acetyl-alpha-D-muramate + NADP(+) = UDP-N-acetyl-3-O-(1-carboxyvinyl)-alpha-D-glucosamine + NADPH + H(+) [RHEA:12248]
Member: UDP-N-acetylmuramoyl-L-alanine--D-glutamate ligase (EC 6.3.2.9). Genes: murD (BFC17_05640, A0A1E8FA83)
  UDP-N-acetyl-alpha-D-muramoyl-L-alanine + D-glutamate + ATP = UDP-N-acetyl-alpha-D-muramoyl-L-alanyl-D-glutamate + ADP + phosphate + H(+) [RHEA:16429]
Member: UDP-N-acetylglucosamine 1-carboxyvinyltransferase (EC 2.5.1.7). Genes: murA (BFC17_19750, A0A1E8FDG8)
  phosphoenolpyruvate + UDP-N-acetyl-alpha-D-glucosamine = UDP-N-acetyl-3-O-(1-carboxyvinyl)-alpha-D-glucosamine + phosphate [RHEA:18681]
Member: UDP-N-acetylmuramate--L-alanine ligase (EC 6.3.2.8). Genes: murC (BFC17_05625, A0A1E8F9P5)
  UDP-N-acetyl-alpha-D-muramate + L-alanine + ATP = UDP-N-acetyl-alpha-D-muramoyl-L-alanine + ADP + phosphate + H(+) [RHEA:23372]
Member: peptidoglycan glycosyltransferase (EC 2.4.99.28). Genes: ftsW (BFC17_05635, A0A1E8F9N6), BFC17_02980 (A0A1E8FBD0), BFC17_02795 (A0A1E8FBP2), mrdB (BFC17_15850, A0A1E8FHF1)
  [GlcNAc-(1->4)-Mur2Ac(oyl-L-Ala-gamma-D-Glu-L-Lys-D-Ala-D-Ala)](n)-di-trans,octa-cis-undecaprenyl diphosphate + beta-D-GlcNAc-(1->4)-Mur2Ac(oyl-L-Ala-gamma-D-Glu-L-Lys-D-Ala-D-Ala)-di-trans,octa-cis-undecaprenyl diphosphate = [GlcNAc-(1->4)-Mur2Ac(oyl-L-Ala-gamma-D-Glu-L-Lys-D-Ala-D-Ala)](n+1)-di-trans,octa-cis-undecaprenyl diphosphate + di-trans,octa-cis-undecaprenyl diphosphate + H(+) [RHEA:23708]
Member: UDP-N-acetylmuramoyl-tripeptide--D-alanyl-D-alanine ligase (EC 6.3.2.10). Genes: murF (BFC17_05650, A0A1E8FA31)
  D-alanyl-D-alanine + UDP-N-acetyl-alpha-D-muramoyl-L-alanyl-gamma-D-glutamyl-meso-2,6-diaminopimelate + ATP = UDP-N-acetyl-alpha-D-muramoyl-L-alanyl-gamma-D-glutamyl-meso-2,6-diaminopimeloyl-D-alanyl-D-alanine + ADP + phosphate + H(+) [RHEA:28374]
Member: phospho-N-acetylmuramoyl-pentapeptide-transferase (EC 2.7.8.13). Genes: mraY (BFC17_05645, A0A1E8F9Q8)
  UDP-N-acetyl-alpha-D-muramoyl-L-alanyl-gamma-D-glutamyl-meso-2,6-diaminopimeloyl-D-alanyl-D-alanine + di-trans,octa-cis-undecaprenyl phosphate = di-trans,octa-cis-undecaprenyl diphospho-N-acetyl-alpha-D-muramoyl-L-alanyl-D-glutamyl-meso-2,6-diaminopimeloyl-D-alanyl-D-alanine + UMP [RHEA:28386]
Member: undecaprenyldiphospho-muramoylpentapeptide beta-N-acetylglucosaminyltransferase (EC 2.4.1.227). Genes: murG (BFC17_05630, A0A1E8FAV3)
  di-trans,octa-cis-undecaprenyl diphospho-N-acetyl-alpha-D-muramoyl-L-alanyl-D-glutamyl-meso-2,6-diaminopimeloyl-D-alanyl-D-alanine + UDP-N-acetyl-alpha-D-glucosamine = di-trans,octa-cis-undecaprenyl diphospho-[N-acetyl-alpha-D-glucosaminyl-(1->4)]-N-acetyl-alpha-D-muramoyl-L-alanyl-D-glutamyl-meso-2,6-diaminopimeloyl-D-alanyl-D-alanine + UDP + H(+) [RHEA:31227]
Other members. Genes: murE (BFC17_05655, A0A1E8F9P4), murJ (BFC17_05085, A0A1E8F9T0), ftsI (BFC17_05660, A0A1E8FAK5), mrdA (BFC17_15855, A0A1E8FGJ3), BFC17_15840 (A0A1E8FH07)

Pathway: peptidoglycan biosynthesis (cell wall biogenesis) in Marisediminitalea lipolytica.
